thiazole component of thiamine diphosphate biosynthesis I in Hypericibacter adhaerens
Subsystem of Hypericibacter-adhaerens (paromita98/RECONSTRUCTION-OF-GENOME-SCALE-METABOLIC-MODEL), a genome-scale metabolic model of Hypericibacter adhaerens. It holds 3 reactions and 4 genes.

1. 1-Deoxy-D-xylulose-5-phosphate pyruvate-lyase (carboxylating), EC 2.2.1.7, 4.1.3.37
   H+ + Pyruvate + Glyceraldehyde3-phosphate -> CO2 + 1-deoxy-D-xylulose5-phosphate  (cytosol)
   Genes: NZ_CP042582_1_4208982_4207078

2. RXN-9787, EC 2.8.1.7
   L-Cysteine + a [ThiI sulfur-carrier protein]-L-cysteine -> L-Alanine + a ThiI persulfide  (cytosol)
   Genes: NZ_CP042582_1_1643073_1644155 or NZ_CP042582_1_1644297_1645502 or NZ_CP042582_1_2801370_2802566

3. RXN-9788, EC 2.8.1.7
   2 Reducedferredoxin + a ThiI persulfide + Adenylated-ThiS-Proteins -> AMP + 2 Oxidizedferredoxin + a [ThiI sulfur-carrier protein]-L-cysteine + C-terminal Gly-NH-CH(2)-C(O)SH residue  (cytosol)
   Genes: NZ_CP042582_1_1643073_1644155 or NZ_CP042582_1_1644297_1645502 or NZ_CP042582_1_2801370_2802566